Pyridoxal 5'-phosphate biosynthesis in Micromonospora sediminicola

Class: Cofactor biosynthesis. Proteins placed by automatic annotation (unreviewed entries).

Member: pyridoxal 5'-phosphate synthase (glutamine hydrolyzing) (EC 4.3.3.6). Genes: pdxS (GA0070622_4539, A0A1A9BEG0)
  aldehydo-D-ribose 5-phosphate + D-glyceraldehyde 3-phosphate + L-glutamine = pyridoxal 5'-phosphate + L-glutamate + phosphate + 3 H2O + H(+) [RHEA:31507]
Member: pyridoxal 5'-phosphate synthase (glutamine hydrolyzing) (EC 4.3.3.6); glutaminase (EC 3.5.1.2). Genes: pdxT (GA0070622_4538, A0A1A9BD97)
  aldehydo-D-ribose 5-phosphate + D-glyceraldehyde 3-phosphate + L-glutamine = pyridoxal 5'-phosphate + L-glutamate + phosphate + 3 H2O + H(+) [RHEA:31507]
  L-glutamine + H2O = L-glutamate + NH4(+) [RHEA:15889]
